Translation factors in Bdellovibrio bacteriovorus HD100

Genome GCF_000196175.1 (Bdellovibrionota); 12 of 21 orthologous groups present.

- SUI1, Translation initiation factor 1 (eIF-1/SUI1) (COG0023): BD_RS01060 (WP_050792887.1, 97 aa)
- TufA, Translation elongation factor EF-Tu, a GTPase (COG0050): BD_RS13700 (WP_011165367.1, 396 aa)
- Pth, Peptidyl-tRNA hydrolase (COG0193; EC 3.1.1.29): BD_RS12380 (WP_011165100.1, 187 aa)
  an N-acyl-L-alpha-aminoacyl-tRNA + H2O = an N-acyl-L-amino acid + a tRNA + H(+)
- PrfA, Protein chain release factor RF1 (COG0216): BD_RS00320 (WP_011162690.1, 357 aa)
- Efp, Translation elongation factor P (EF-P)/translation initiation factor 5A (eIF-5A) (COG0231): BD_RS11375 (WP_011164897.1, 188 aa)
- Tsf, Translation elongation factor EF-Ts (COG0264): BD_RS17290 (WP_011166085.1, 308 aa)
- InfC, Translation initiation factor IF-3 (COG0290): BD_RS07365 (WP_038448920.1, 198 aa)
- InfA, Translation initiation factor IF-1 (COG0361): BD_RS01495 (WP_011162918.1, 73 aa), BD_RS04405 (WP_011163494.1, 72 aa)
- FusA, Translation elongation factor EF-G, a GTPase (COG0480): BD_RS04540 (WP_011163523.1, 702 aa), BD_RS13635 (WP_011165354.1, 701 aa)
- InfB, Translation initiation factor IF-2, a GTPase (COG0532): BD_RS07030 (WP_011164029.1, 975 aa)
- PrfB, Protein chain release factor PrfB (COG1186): BD_RS06750 (WP_157865663.1, 376 aa), BD_RS09895 (WP_011164603.1, 133 aa)
- PrfC, Peptide chain release factor RF-3 (COG4108): BD_RS09725 (WP_011164572.1, 535 aa)
Not found in this genome: SUI2 (COG1093), GCD2 (COG1184), eRF1 (COG1503), GCD7 (COG1601), TIF6 (COG1976), EFB1 (COG2092), SelB (COG3276), TEF1 (COG5256), GCD11 (COG5257)
